Chondroitin sulfate degradation in Vulpes vulpes
Subsystem of 9627 (GEMsforTrophicLevels), a genome-scale metabolic model of Vulpes vulpes. It holds 39 reactions and 16 genes.

- chondroitin sulfate A (GalNAc4S-GlcA) proteoglycan + H2O -> [protein]-L-serine + chondroitin sulfate A (GalNAc4S-GlcA), free chain in the lysosome. HMR_7501, no gene assigned.
- chondroitin sulfate A (GalNAc4S-GlcA), free chain + 2 H2O -> chondroitin sulfate A (GalNAc4S-GlcA), degradation product 2 + H+ + N-acetylgalactosamine + sulfate in the lysosome. HMR_7503 (EC 3.2.1.35, 3.2.1.52), encoded by HYAL4 or SPAM1 or HEXD or HEXB or HEXA or HYAL2 or HYAL1 or HYAL3.
- chondroitin sulfate A (GalNAc4S-GlcA), degradation product 2 + H2O -> chondroitin sulfate A (GalNAc4S-GlcA), degradation product 3 + glucuronate in the lysosome. HMR_7505 (EC 3.2.1.31), encoded by GUSB or KL.
- chondroitin sulfate A (GalNAc4S-GlcA), degradation product 1 + H2O -> chondroitin sulfate A (GalNAc4S-GlcA), degradation product 2 + N-acetylgalactosamine in the lysosome. HMR_7504 (EC 3.2.1.52), encoded by HEXD or HEXB or HEXA.
- chondroitin sulfate A (GalNAc4S-GlcA), degradation product 4 + H2O -> chondroitin sulfate A (GalNAc4S-GlcA), degradation product 5 + N-acetylgalactosamine in the lysosome. HMR_7507 (EC 3.2.1.35, 3.2.1.52), encoded by HYAL4 or SPAM1 or HEXD or HEXB or HEXA or HYAL2 or HYAL1 or HYAL3.
- chondroitin sulfate A (GalNAc4S-GlcA), degradation product 5 + 4 H2O -> D-xylose + 2 galactose + glucuronate + H+ + sulfate in the lysosome. HMR_7508, no gene assigned.
- chondroitin sulfate B - dermatan sulfate (IdoA2S-GalNAc4S) proteoglycan + H2O -> [protein]-L-serine + chondroitin sulfate B - dermatan sulfate (IdoA2S-GalNAc4S), free chain in the lysosome. HMR_7513, no gene assigned.
- chondroitin sulfate B - dermatan sulfate (IdoA2S-GalNAc4S), free chain + 2 H2O -> chondroitin sulfate B - dermatan sulfate (IdoA2S-GalNAc4S), degradation product 2 + H+ + N-acetylgalactosamine + sulfate in the lysosome. HMR_7515 (EC 3.2.1.35, 3.2.1.52), encoded by HYAL4 or SPAM1 or HEXD or HEXB or HEXA or HYAL2 or HYAL1 or HYAL3.
- chondroitin sulfate B - dermatan sulfate (IdoA2S-GalNAc4S), degradation product 2 + H2O -> chondroitin sulfate B - dermatan sulfate (IdoA2S-GalNAc4S), degradation product 3 + H+ + sulfate in the lysosome. HMR_7517 (EC 3.1.6.13), encoded by IDS.
- chondroitin sulfate B - dermatan sulfate (IdoA2S-GalNAc4S), degradation product 3 + H2O -> chondroitin sulfate A (GalNAc4S-GlcA), degradation product 3 + L-iduronic acid in the lysosome. HMR_7518 (EC 3.2.1.76), encoded by IDUA.
- chondroitin sulfate B - dermatan sulfate (IdoA2S-GalNAc4S), degradation product 1 + H2O -> chondroitin sulfate B - dermatan sulfate (IdoA2S-GalNAc4S), degradation product 2 + N-acetylgalactosamine in the lysosome. HMR_7516 (EC 3.2.1.52), encoded by HEXD or HEXB or HEXA.
- chondroitin sulfate C (GalNAc6S-GlcA) proteoglycan + H2O -> [protein]-L-serine + chondroitin sulfate C (GalNAc6S-GlcA), free chain in the lysosome. HMR_7525, no gene assigned.
- chondroitin sulfate C (GalNAc6S-GlcA), free chain + H2O -> chondroitin sulfate C (GalNAc6S-GlcA), degradation product 1 + H+ + sulfate in the lysosome. HMR_7526 (EC 3.1.6.4, 3.2.1.18, 3.2.1.23, 3.4.16.5), encoded by GALNS and CTSA and GLB1 and NEU1.
- chondroitin sulfate C (GalNAc6S-GlcA), degradation product 1 + H2O -> chondroitin sulfate C (GalNAc6S-GlcA), degradation product 2 + N-acetylgalactosamine in the lysosome. HMR_7528 (EC 3.2.1.52), encoded by HEXD or HEXB or HEXA.
- chondroitin sulfate C (GalNAc6S-GlcA), degradation product 2 + H2O -> chondroitin sulfate C (GalNAc6S-GlcA), degradation product 3 + glucuronate in the lysosome. HMR_7529 (EC 3.2.1.31), encoded by GUSB or KL.
- chondroitin sulfate C (GalNAc6S-GlcA), degradation product 3 + H2O -> chondroitin sulfate C (GalNAc6S-GlcA), degradation product 4 + H+ + sulfate in the lysosome. HMR_7530 (EC 3.1.6.4, 3.2.1.18, 3.2.1.23, 3.4.16.5), encoded by GALNS and CTSA and GLB1 and NEU1.
- chondroitin sulfate C (GalNAc6S-GlcA), degradation product 4 + H2O -> chondroitin sulfate C (GalNAc6S-GlcA), degradation product 5 + N-acetylgalactosamine in the lysosome. HMR_7532 (EC 3.2.1.52), encoded by HEXD or HEXB or HEXA.
- chondroitin sulfate C (GalNAc6S-GlcA), degradation product 5 + 4 H2O -> D-xylose + 2 galactose + glucuronate + H+ + sulfate in the lysosome. HMR_7533, no gene assigned.
- chondroitin sulfate C (GalNAc6S-GlcA), degradation product 3 + 2 H2O -> chondroitin sulfate C (GalNAc6S-GlcA), degradation product 5 + H+ + N-acetylgalactosamine + sulfate in the lysosome. HMR_7531 (EC 3.2.1.52), encoded by HEXD or HEXB or HEXA.
- chondroitin sulfate C (GalNAc6S-GlcA), free chain + 2 H2O -> chondroitin sulfate C (GalNAc6S-GlcA), degradation product 2 + H+ + N-acetylgalactosamine + sulfate in the lysosome. HMR_7527 (EC 3.2.1.52), encoded by HEXD or HEXB or HEXA.
- chondroitin sulfate D (GlcNAc6S-GlcA2S) proteoglycan + H2O -> [protein]-L-serine + chondroitin sulfate D (GlcNAc6S-GlcA2S), free chain in the lysosome. HMR_7541, no gene assigned.
- chondroitin sulfate D (GlcNAc6S-GlcA2S), free chain + H2O -> chondroitin sulfate D (GlcNAc6S-GlcA2S), degradation product 1 + H+ + sulfate in the lysosome. HMR_7542 (EC 3.1.6.4, 3.2.1.18, 3.2.1.23, 3.4.16.5), encoded by GALNS and CTSA and GLB1 and NEU1.
- chondroitin sulfate D (GlcNAc6S-GlcA2S), degradation product 1 + H2O -> chondroitin sulfate D (GlcNAc6S-GlcA2S), degradation product 2 + N-acetylgalactosamine in the lysosome. HMR_7544 (EC 3.2.1.52), encoded by HEXD or HEXB or HEXA.
- chondroitin sulfate D (GlcNAc6S-GlcA2S), degradation product 2 + H2O -> chondroitin sulfate D (GlcNAc6S-GlcA2S), degradation product 3 + H+ + sulfate in the lysosome. HMR_7545, no gene assigned.
- chondroitin sulfate D (GlcNAc6S-GlcA2S), degradation product 3 + H2O -> chondroitin sulfate D (GlcNAc6S-GlcA2S), degradation product 4 + glucuronate in the lysosome. HMR_7546 (EC 3.2.1.31), encoded by GUSB or KL.
- chondroitin sulfate D (GlcNAc6S-GlcA2S), degradation product 4 + H2O -> chondroitin sulfate D (GlcNAc6S-GlcA2S), degradation product 5 + H+ + sulfate in the lysosome. HMR_7547 (EC 3.1.6.4, 3.2.1.18, 3.2.1.23, 3.4.16.5), encoded by GALNS and CTSA and GLB1 and NEU1.
- chondroitin sulfate D (GlcNAc6S-GlcA2S), degradation product 5 + H2O -> chondroitin sulfate D (GlcNAc6S-GlcA2S), degradation product 6 + N-acetylgalactosamine in the lysosome. HMR_7549 (EC 3.2.1.52), encoded by HEXD or HEXB or HEXA.
- chondroitin sulfate D (GlcNAc6S-GlcA2S), degradation product 6 + H2O -> chondroitin sulfate C (GalNAc6S-GlcA), degradation product 5 + H+ + sulfate in the lysosome. HMR_7550, no gene assigned.
- chondroitin sulfate D (GlcNAc6S-GlcA2S), degradation product 4 + 2 H2O -> chondroitin sulfate D (GlcNAc6S-GlcA2S), degradation product 6 + H+ + N-acetylgalactosamine + sulfate in the lysosome. HMR_7548 (EC 3.2.1.52), encoded by HEXD or HEXB or HEXA.
- chondroitin sulfate D (GlcNAc6S-GlcA2S), free chain + 2 H2O -> chondroitin sulfate D (GlcNAc6S-GlcA2S), degradation product 2 + H+ + N-acetylgalactosamine + sulfate in the lysosome. HMR_7543 (EC 3.2.1.52), encoded by HEXD or HEXB or HEXA.
- chondroitin sulfate E (GalNAc4,6diS-GlcA) proteoglycan + H2O -> [protein]-L-serine + chondroitin sulfate E (GalNAc4,6diS-GlcA), free chain in the lysosome. HMR_7557, no gene assigned.
- chondroitin sulfate E (GalNAc4,6diS-GlcA), free chain + 3 H2O -> chondroitin sulfate E (GalNAc4,6diS-GlcA), degradation product 3 + 2 H+ + N-acetylgalactosamine + 2 sulfate in the lysosome. HMR_7559 (EC 3.2.1.35, 3.2.1.52), encoded by HYAL4 or SPAM1 or HEXD or HEXB or HEXA or HYAL2 or HYAL1 or HYAL3.
- chondroitin sulfate E (GalNAc4,6diS-GlcA), degradation product 3 + H2O -> chondroitin sulfate E (GalNAc4,6diS-GlcA), degradation product 4 + glucuronate in the lysosome. HMR_7562 (EC 3.2.1.31), encoded by GUSB or KL.
- chondroitin sulfate E (GalNAc4,6diS-GlcA), degradation product 4 + 3 H2O -> chondroitin sulfate E (GalNAc4,6diS-GlcA), degradation product 7 + 2 H+ + N-acetylgalactosamine + 2 sulfate in the lysosome. HMR_7563 (EC 3.2.1.52), encoded by HEXD or HEXB or HEXA.
- chondroitin sulfate E (GalNAc4,6diS-GlcA), degradation product 7 + 5 H2O -> D-xylose + 2 galactose + glucuronate + 2 H+ + 2 sulfate in the lysosome. HMR_7567, no gene assigned.
- chondroitin sulfate E (GalNAc4,6diS-GlcA), degradation product 1 + H2O -> chondroitin sulfate E (GalNAc4,6diS-GlcA), degradation product 2 + H+ + sulfate in the lysosome. HMR_7560 (EC 3.1.6.4, 3.2.1.18, 3.2.1.23, 3.4.16.5), encoded by GALNS and CTSA and GLB1 and NEU1.
- chondroitin sulfate E (GalNAc4,6diS-GlcA), degradation product 2 + H2O -> chondroitin sulfate E (GalNAc4,6diS-GlcA), degradation product 3 + N-acetylgalactosamine in the lysosome. HMR_7561 (EC 3.2.1.52), encoded by HEXD or HEXB or HEXA.
- chondroitin sulfate E (GalNAc4,6diS-GlcA), degradation product 5 + H2O -> chondroitin sulfate E (GalNAc4,6diS-GlcA), degradation product 6 + H+ + sulfate in the lysosome. HMR_7565 (EC 3.4.16.5, 3.2.1.35, 3.1.6.4, 3.2.1.23), encoded by HYAL4 or SPAM1 or GALNS or CTSA or GLB1 or HYAL2 or HYAL1 or HYAL3.
- chondroitin sulfate E (GalNAc4,6diS-GlcA), degradation product 6 + H2O -> chondroitin sulfate E (GalNAc4,6diS-GlcA), degradation product 7 + N-acetylgalactosamine in the lysosome. HMR_7566 (EC 3.2.1.52), encoded by HEXD or HEXB or HEXA.